Methylglyoxal degradation in Cladophialophora psammophila CBS 110553

Class: Secondary metabolite metabolism. Proteins placed by automatic annotation (unreviewed entries).

Sub-pathway: (R)-lactate from methylglyoxal
Step 2 of 2: hydroxyacylglutathione hydrolase (EC 3.1.2.6). Genes: A1O5_10954 (W9WDH3)
  an S-(2-hydroxyacyl)glutathione + H2O = a 2-hydroxy carboxylate + glutathione + H(+) [RHEA:21864]

Not placed at a step:
Other members. Genes: A1O5_00921 (W9X889)
